# beta-Lactam resistance - Mycolicibacterium madagascariense
KEGG pathway mmag01501
Organism: Mycolicibacterium madagascariense (Prokaryotes > Bacteria > Actinomycetota > Mycolicibacterium)
Projected from a reference pathway through KEGG orthologs, so not all of it need apply to this organism.
Class: Human Diseases > Drug resistance: antimicrobial

## Interactions and regulation (reference wiring, genes placed by orthology)
* MMAD_05370 [nagZ] indirectly inhibits MMAD_30440 [blaI].
* MMAD_30440 [blaI] represses expression of MMAD_36840 [penP]/MMAD_36860 [penP].
* MMAD_36840 [penP]/MMAD_36860 [penP] inhibits beta-Lactam antibiotics.
* beta-Lactam antibiotics inhibits pbpB.
* beta-Lactam antibiotics activates MMAD_30450 [blaR1].
* MMAD_30450 [blaR1] inhibits MMAD_30440 [blaI].

## Genes
* MMAD_05370: glycosyl hydrolase [K01207; EC 3.2.1.52]
* MMAD_30450: integral membrane protein [K02172]
* MMAD_30440: transcriptional regulator [K02171]
* MMAD_36840: beta-lactamase [K17836; EC 3.5.2.6]
* MMAD_36860: serine hydrolase [K17836; EC 3.5.2.6]
* pbpB (MMAD_34300): penicillin-binding protein PbpB [K03587; EC 3.4.16.4]

## Modules complete in this genome
* beta-Lactam resistance, Bla system (M00627)
